octanoyl-[acyl-carrier protein] biosynthesis (mitochondria, yeast)

Organism: Rhodobacter sphaeroides 2.4.1
Source: GCF_000012905Cyc 28.1 (computationally predicted pathway/genome database)

Steps:
1. an acetoacetyl-[acp] + NADPH + H+ => a (3R)-3-hydroxybutanoyl-[acp] + NADP+ (EC 1.1.1.100; RXN-9514)
   enzyme: 3-oxoacyl-(acyl-carrier-protein) reductase, encoded by RSP_0747, fabG (RSP_2461)
   enzyme: Short-chain dehydrogenase/reductase SDR, encoded by fabG (RSP_3888)
   enzyme: Putative short chain dehydrogenase, encoded by RSP_6005, RSP_3440
   enzyme: 3-oxoacyl-(acyl-carrier protein) reductase / Short-chain dehydrogenase/reductase SDR, encoded by RSP_2371
   enzyme: Short-chain dehydrogenase/reductase, encoded by fabG1 (RSP_2538)
   enzyme: 2-hydroxycyclohexane-1-carbonyl-CoA dehydrogenase, encoded by RSP_3963
   enzyme: Putative 3-oxoacyl-(acyl-carrier-protein) reductase, encoded by RSP_0610
2. a (3R)-3-hydroxybutanoyl-[acp] => H2O + a (2E)-but-2-enoyl-[acp] (EC 4.2.1.59; 4.2.1.58-RXN)
   enzyme: 3-hydroxyacyl-[acyl-carrier-protein] dehydratase FabA, encoded by fabA (RSP_3178)
   enzyme: 3-hydroxyacyl-(acyl-carrier-protein) dehydratase, encoded by fabZ (RSP_2712)
3. a (2E)-but-2-enoyl-[acp] + NADPH + H+ => a butanoyl-[acp] + NADP+ (EC 1.3.1.39, 1.3.1.10; RXN-9515)
   no enzyme is linked to this step in the database
4. a butanoyl-[acp] + a malonyl-[acp] + H+ => a 3-oxohexanoyl-[acp] + CO2 + a soluble [acyl-carrier protein] (EC 2.3.1.179, 2.3.1.41; RXN-9516)
   enzyme: 3-oxoacyl-(acyl-carrier-protein) synthase, encoded by RSP_2777
   enzyme: 3-oxoacyl-(acyl-carrier-protein) synthase I, encoded by fabB (RSP_3177)
   enzyme: 3-oxoacyl-(acyl-carrier-protein) synthase II, encoded by fabF (RSP_2464)
   enzyme: 3-oxoacyl-(acyl carrier protein) synthase, encoded by RSP_3468
5. a 3-oxohexanoyl-[acp] + NADPH + H+ => a (3R)-3-hydroxyhexanoyl-[acp] + NADP+ (EC 1.1.1.100; RXN-9518)
   enzyme: Short-chain dehydrogenase/reductase, encoded by fabG1 (RSP_2538)
   enzyme: Short-chain dehydrogenase/reductase SDR, encoded by fabG (RSP_3888)
   enzyme: Putative 3-oxoacyl-(acyl-carrier-protein) reductase, encoded by RSP_0610
   enzyme: Putative short chain dehydrogenase, encoded by RSP_6005, RSP_3440
   enzyme: 2-hydroxycyclohexane-1-carbonyl-CoA dehydrogenase, encoded by RSP_3963
   enzyme: 3-oxoacyl-(acyl-carrier protein) reductase / Short-chain dehydrogenase/reductase SDR, encoded by RSP_2371
   enzyme: 3-oxoacyl-(acyl-carrier-protein) reductase, encoded by fabG (RSP_2461), RSP_0747
6. a (3R)-3-hydroxyhexanoyl-[acp] => a (2E)-hex-2-enoyl-[acp] + H2O (EC 4.2.1.59; RXN-9520)
   enzyme: 3-hydroxyacyl-(acyl-carrier-protein) dehydratase, encoded by fabZ (RSP_2712)
   enzyme: 3-hydroxyacyl-[acyl-carrier-protein] dehydratase FabA, encoded by fabA (RSP_3178)
7. a (2E)-hex-2-enoyl-[acp] + NADPH + H+ => a hexanoyl-[acp] + NADP+ (EC 1.3.1.39, 1.3.1.10; RXN-9521)
   no enzyme is linked to this step in the database
8. a hexanoyl-[acp] + a malonyl-[acp] + H+ => a 3-oxooctanoyl-[acp] + CO2 + a soluble [acyl-carrier protein] (EC 2.3.1.179, 2.3.1.41; RXN-9523)
   enzyme: 3-oxoacyl-(acyl-carrier-protein) synthase, encoded by RSP_2777
   enzyme: 3-oxoacyl-(acyl carrier protein) synthase, encoded by RSP_3468
   enzyme: 3-oxoacyl-(acyl-carrier-protein) synthase II, encoded by fabF (RSP_2464)
   enzyme: 3-oxoacyl-(acyl-carrier-protein) synthase I, encoded by fabB (RSP_3177)
9. a 3-oxooctanoyl-[acp] + NADPH + H+ => a (3R)-3-hydroxyoctanoyl-[acp] + NADP+ (EC 1.1.1.100; RXN-9524)
   enzyme: 3-oxoacyl-(acyl-carrier-protein) reductase, encoded by RSP_0747, fabG (RSP_2461)
   enzyme: Putative 3-oxoacyl-(acyl-carrier-protein) reductase, encoded by RSP_0610
   enzyme: Short-chain dehydrogenase/reductase, encoded by fabG1 (RSP_2538)
   enzyme: 3-oxoacyl-(acyl-carrier protein) reductase / Short-chain dehydrogenase/reductase SDR, encoded by RSP_2371
   enzyme: Putative short chain dehydrogenase, encoded by RSP_3440, RSP_6005
   enzyme: Short-chain dehydrogenase/reductase SDR, encoded by fabG (RSP_3888)
   enzyme: 2-hydroxycyclohexane-1-carbonyl-CoA dehydrogenase, encoded by RSP_3963
10. a (3R)-3-hydroxyoctanoyl-[acp] => a (2E)-oct-2-enoyl-[acp] + H2O (EC 4.2.1.59; 4.2.1.59-RXN)
   enzyme: 3-hydroxyacyl-(acyl-carrier-protein) dehydratase, encoded by fabZ (RSP_2712)
   enzyme: 3-hydroxyacyl-[acyl-carrier-protein] dehydratase FabA, encoded by fabA (RSP_3178)
11. a (2E)-oct-2-enoyl-[acp] + NADPH + H+ => an octanoyl-[acp] + NADP+ (EC 1.3.1.39, 1.3.1.10; RXN-9526)
   no enzyme is linked to this step in the database

Genes (17): RSP_0747, fabG, RSP_6005, RSP_3440, RSP_2371, fabG1, RSP_3963, RSP_0610, fabA, fabZ, RSP_2777, fabB, fabF, RSP_3468, RSP_1256, fabI1, fabI

Identifier: PWY-7388
Synonyms: octanoyl-ACP biosynthesis (mitochondria, yeast)
Pathway class: Fatty Acid Biosynthesis
Evidence: computational
